UDP-N-acetyl-alpha-D-glucosamine biosynthesis in Eutrema salsugineum

Class: Nucleotide-sugar biosynthesis. Proteins placed by automatic annotation (unreviewed entries).

Sub-pathway: N-acetyl-alpha-D-glucosamine 1-phosphate from alpha-D-glucosamine 6-phosphate (route I)
Step 1 of 2: glucosamine-phosphate N-acetyltransferase (EC 2.3.1.4). Genes: EUTSA_v10014892mg (V4LD01)
  D-glucosamine 6-phosphate + acetyl-CoA = N-acetyl-D-glucosamine 6-phosphate + CoA + H(+) [RHEA:10292]
Step 2 of 2: phosphoacetylglucosamine mutase (EC 5.4.2.3). Genes: EUTSA_v10013080mg (V4LDL6)
  N-acetyl-alpha-D-glucosamine 1-phosphate = N-acetyl-D-glucosamine 6-phosphate [RHEA:23804]

Not placed at a step:
Other members. Genes: EUTSA_v10026093mg (V4MIZ6)
